Fatty acid beta-oxidation in Phytophthora kernoviae

Class: Lipid metabolism. Proteins placed by automatic annotation (unreviewed entries).

Member: enoyl-CoA hydratase (EC 4.2.1.17); long-chain-3-hydroxyacyl-CoA dehydrogenase (EC 1.1.1.211). Genes: BBO99_00008161 (A0A3R7K3D1)
  a (3S)-3-hydroxyacyl-CoA = a (2E)-enoyl-CoA + H2O [RHEA:16105]
  a 4-saturated-(3S)-3-hydroxyacyl-CoA = a (3E)-enoyl-CoA + H2O [RHEA:20724]
  (3S)-hydroxyoctanoyl-CoA + NAD(+) = 3-oxooctanoyl-CoA + NADH + H(+) [RHEA:31195]
  (3S)-3-hydroxydodecanoyl-CoA + NAD(+) = 3-oxododecanoyl-CoA + NADH + H(+) [RHEA:31179]
  (3S)-hydroxytetradecanoyl-CoA + NAD(+) = 3-oxotetradecanoyl-CoA + NADH + H(+) [RHEA:31167]
  (3S)-hydroxyoctanoyl-CoA = (2E)-octenoyl-CoA + H2O [RHEA:31199]
  (3S)-3-hydroxydodecanoyl-CoA = (2E)-dodecenoyl-CoA + H2O [RHEA:31075]
  1'-[1,2-di-(9Z,12Z-octadecadienoyl)-sn-glycero-3-phospho]-3'-[1-(9Z,12Z-octadecadienoyl)-sn-glycero-3-phospho]-glycerol + (9Z,12Z)-octadecadienoyl-CoA = 1',3'-bis-[1,2-di-(9Z,12Z-octadecadienoyl)-sn-glycero-3-phospho]-glycerol + CoA [RHEA:43672]
  a long-chain (3S)-3-hydroxy fatty acyl-CoA + NAD(+) = a long-chain 3-oxo-fatty acyl-CoA + NADH + H(+) [RHEA:52656]
  1'-[1,2-di-(9Z,12Z-octadecadienoyl)-sn-glycero-3-phospho]-3'-[1-(9Z,12Z-octadecadienoyl)-sn-glycero-3-phospho]-glycerol + (9Z)-octadecenoyl-CoA = 1'-[1,2-di-(9Z,12Z-octadecadienoyl)-sn-glycero-3-phospho]-3'-[1-(9Z,12Z-octadecadienoyl)-2-(9Z-octadecenoyl)-sn-glycero-3-phospho]-glycerol + CoA [RHEA:43676]
  1'-[1,2-di-(9Z,12Z-octadecadienoyl)-sn-glycero-3-phospho]-3'-[1-(9Z,12Z-octadecadienoyl)-sn-glycero-3-phospho]-glycerol + hexadecanoyl-CoA = 1'-[1,2-di-(9Z,12Z-octadecadienoyl)-sn-glycero-3-phospho]-3'-[1-(9Z,12Z-octadecadienoyl)-2-hexadecanoyl-sn-glycero-3-phospho]-glycerol + CoA [RHEA:43680]
Member: long-chain-acyl-CoA dehydrogenase (EC 1.3.8.8); medium-chain acyl-CoA dehydrogenase (EC 1.3.8.7). Genes: BBO99_00004330 (A0A3R7HXL2)
  a long-chain 2,3-saturated fatty acyl-CoA + oxidized [electron-transfer flavoprotein] + H(+) = a long-chain (2E)-enoyl-CoA + reduced [electron-transfer flavoprotein] [RHEA:17721]
  a medium-chain 2,3-saturated fatty acyl-CoA + oxidized [electron-transfer flavoprotein] + H(+) = a medium-chain (2E)-enoyl-CoA + reduced [electron-transfer flavoprotein] [RHEA:14477]
Other members. Genes: BBO99_00002434 (A0A421F9S5)
